Cytoskeleton organisation > nuclear dynamics > nuclear movement > SUN-WIP cytoskeleton-nucleoskeleton-linker complex
Beta vulgaris, MapMan bin assignment (PLAZA 5.0)

Identifier: 20.4.2.1
Parent bin: Cytoskeleton organisation > nuclear dynamics > nuclear movement
Child terms with annotated genes: Cytoskeleton organisation > nuclear dynamics > nuclear movement > SUN-WIP cytoskeleton-nucleoskeleton-linker complex > inner nuclear envelope component Cter-SUN (1); Cytoskeleton organisation > nuclear dynamics > nuclear movement > SUN-WIP cytoskeleton-nucleoskeleton-linker complex > outer nuclear envelope component WIP (1)

Cytoskeleton organisation > nuclear dynamics > nuclear movement > SUN-WIP cytoskeleton-nucleoskeleton-linker complex > inner nuclear envelope component Cter-SUN (1):
EL10Ac4g08805

Cytoskeleton organisation > nuclear dynamics > nuclear movement > SUN-WIP cytoskeleton-nucleoskeleton-linker complex > outer nuclear envelope component WIP (1):
EL10Ac4g08434
